Organism: Sulfitobacter mediterraneus. Proteins placed by automatic annotation (unreviewed entries).

Sub-pathway: isocitrate from oxaloacetate
Step 1 of 2: citrate synthase (unknown stereospecificity) (EC 2.3.3.16); citrate (Si)-synthase (EC 2.3.3.1). Genes: gltA (PM02_01015, A0A061SSZ1)
  oxaloacetate + acetyl-CoA + H2O = citrate + CoA + H(+) [RHEA:16845]
Step 2 of 2: aconitate hydratase (EC 4.2.1.3); 2-methylisocitrate dehydratase (EC 4.2.1.99). Genes: PM02_16855 (A0A061SR36)
  citrate = D-threo-isocitrate [RHEA:10336]
  (2S,3R)-3-hydroxybutane-1,2,3-tricarboxylate = 2-methyl-cis-aconitate + H2O [RHEA:17941]

Sub-pathway: succinate from succinyl-CoA (ligase route)
Step 1 of 1: succinate--CoA ligase (ADP-forming) (EC 6.2.1.5); succinate--CoA ligase (GDP-forming) (EC 6.2.1.4). Genes: sucD (PM02_11875, A0A061SPK3)
  succinate + ATP + CoA = succinyl-CoA + ADP + phosphate [RHEA:17661]
  GTP + succinate + CoA = succinyl-CoA + GDP + phosphate [RHEA:22120]
Step 1 of 1: succinate--CoA ligase (ADP-forming) (EC 6.2.1.5); succinate--CoA ligase (GDP-forming) (EC 6.2.1.4); malate--CoA ligase (EC 6.2.1.9). Genes: sucC (PM02_11895, A0A061SU35)
  succinate + ATP + CoA = succinyl-CoA + ADP + phosphate [RHEA:17661]
  GTP + succinate + CoA = succinyl-CoA + GDP + phosphate [RHEA:22120]
  (S)-malate + ATP + CoA = (S)-malyl-CoA + ADP + phosphate [RHEA:26193]

Sub-pathway: fumarate from succinate (eukaryal route)
Step 1 of 1: succinate dehydrogenase (EC 1.3.5.1). Genes: PM02_11965 (A0A061ST33), PM02_11975 (A0A061SU46)
  a quinone + succinate = fumarate + a quinol [RHEA:40523]

Not placed at a step:
Other members. Genes: PM02_11960 (A0A061SPL3)

Pathway: tricarboxylic acid cycle (carbohydrate metabolism) in Sulfitobacter mediterraneus.
